A KEGG organism pathway
Organism: Actinoplanes oblitus (Prokaryotes > Bacteria > Actinomycetota > Actinoplanes)
Genes are placed on KEGG's reference pathway by orthology. The organism may not use every step.
Only part of this genome's gene assignments is listed here.

[Interactions and regulation (reference wiring, genes placed by orthology)]
ACTOB_005666 [cheA]/ACTOB_007416 [cheA]/ACTOB_008272 [cheA] activates ACTOB_005863 [cheY]/ACTOB_008265 [cheY] and cheB/ACTOB_008269 [cheB] by phosphorylation.
cheB/ACTOB_008269 [cheB] activates and inhibits ACTOB_003226 [mcp]/ACTOB_007422 [mcp] by demethylation.
ACTOB_003226 [mcp]/ACTOB_007422 [mcp] activates ACTOB_005666 [cheA]/ACTOB_007416 [cheA]/ACTOB_008272 [cheA].
ACTOB_005863 [cheY]/ACTOB_008265 [cheY] acts indirectly on the complex of fliN + fliG.
The complex of fliN + fliG acts indirectly on ACTOB_008260 [motA].
ACTOB_003116 [cheR] group (ACTOB_003116 [cheR], ACTOB_005663 [cheR], ACTOB_007418 [cheR], ACTOB_008268 [cheR]) activates and inhibits ACTOB_003226 [mcp]/ACTOB_007422 [mcp] by methylation.
fliN inhibits ACTOB_005863 [cheY]/ACTOB_008265 [cheY] by dephosphorylation.
D-Ribose activates ACTOB_004796 [rbsB].

[Genes]
ACTOB_003116: CheR family methyltransferase [K00575; EC 2.1.1.80]
ACTOB_005663: CheR family methyltransferase [K00575; EC 2.1.1.80]
ACTOB_007418: protein-glutamate O-methyltransferase CheR [K00575; EC 2.1.1.80]
ACTOB_008268: CheR family methyltransferase [K00575; EC 2.1.1.80]
fliG (ACTOB_008243): flagellar motor switch protein FliG [K02410]
fliN (ACTOB_008256): flagellar motor switch protein FliN [K02417]
ACTOB_008260: flagellar motor protein [K02556]
ACTOB_003226: methyl-accepting chemotaxis protein [K03406]
ACTOB_007422: methyl-accepting chemotaxis protein [K03406]
ACTOB_005666: response regulator [K03407; EC 2.7.13.3]
ACTOB_007416: chemotaxis protein CheA [K03407; EC 2.7.13.3]
ACTOB_008272: chemotaxis protein CheA [K03407; EC 2.7.13.3]
cheB (ACTOB_005667): chemotaxis-specific protein-glutamate methyltransferase CheB [K03412; EC 3.1.1.61, 3.5.1.44]
cheB (ACTOB_007420): chemotaxis-specific protein-glutamate methyltransferase CheB [K03412; EC 3.1.1.61, 3.5.1.44]
ACTOB_008269: chemotaxis response regulator protein-glutamate methylesterase [K03412; EC 3.1.1.61, 3.5.1.44]
ACTOB_005863: response regulator [K03413]
ACTOB_008265: response regulator [K03413]
ACTOB_004796: sugar ABC transporter substrate-binding protein [K10439]

The pathway described above: Bacterial chemotaxis - Actinoplanes oblitus
KEGG pathway aou02030
Class: Cellular Processes > Cell motility
